Organism: Homo sapiens

Predicted complexes listed under this subunit:
[this subunit], TRIM17 [hu.MAP3]

Subunit: CAMK4